External stimuli response > carbon dioxide > sensing and signalling > bicarbonate signal transducer (RHC1)
Actinidia chinensis, MapMan bin assignment (PLAZA 5.0)

Identifier: 26.2.1.1
Parent bin: External stimuli response > carbon dioxide > sensing and signalling

Genes assigned to this bin (1):
- Actinidia14478
